oxidized GTP and dGTP detoxification

Organism: Dianthus caryophyllus
Source: CarnationCyc enzyme list, placed on PMN pathways by enzyme name (computationally predicted pathway/genome database)

Identifier: PWY-6502
Synonyms: oxidized GTP and dGTP detoxification I; oxidized guanosine triphosphate and deoxyguanosine triphosphate detoxification I; 8-oxo-7,8-dihydro-guanosine-triphosphate and 8-oxo-7,8-dihydro-deoxyguanosine-triphosphate I
Pathway class: Metabolic Clusters; 8-oxo-GTP and 8-oxo-dGTP Detoxification
Evidence in the reference record: experimental

Summary (from the reference record of this pathway):
General background Maintenance of genomic and transcriptomic integrity is a vital goal of all organisms. Cells are often subjected to reactive oxygen species (ROS), such as hydroxyl radical, that can arise from due to oxidative stress, ionizing radiation, and certain aspects of normal cellular metabolism. These ROS can modify nucletide bases and cause problems during DNA replication and RNA transcription. This damage can occur on free nucleotides or in the context of DNA or RNA macromolecules. Organisms have evolved several strategies for trying to combat the damage that can be caused by oxidative stress, including this pathway that is involved in eliminating a source of potentially mutagenic nucleotides before they can be used for DNA replication or mRNA transcription. Oxidation of the free GTP and dGTP can occur spontaneously in cells when a hydroxyl radical attacks the C8 position of the purine base guanine [PMID 16863995]. If the 8-oxo-7,8-dihydro-2'-dGTP is incorporated into DNA, it can mispair with a C or an A and lead to G:C ->T:A or A:T -> C:G transversions respectively, although the A:T to C:G transversion seems to be more common in vivo ([PMID 1309939]). Similarly, an 8-oxo-7,8-dihydro-2'-GTP can be incorrectly incorporated opposite an adenosine residue during RNA transcription [PMID 17804481]. To prevent these errors, a Nudix hydrolase acts to remove a pyrophophate group from the oxidized nucelotides, thus, rendering them incompetent for incorporation into DNA or RNA. It is important to note that there is evidence from humans that 8-oxo-7,8-dihydro-2'-dGMP cannot be re-phosphorylated by the guanylate kinase enzyme [PMID 7819228]. Oxidized (d)GTP appears to be a potentially major source of genetic lesions. Both mutant E.coli and eukaryotes show marked increases in DNA and RNA errors when this pathway is blocked. And the errors caused by the failure of this pathway may be linked to cancer and other DNA-damage related diseases [PMID 1309939, 17804481]. About this pathway The ROS-induced steps shown in this pathway occur spontaneously. The subsequent de-toxification of the damaged free nucleotides is carried out by the members of the Nudix family of hydrolases. MutT from E.coli was the first characterized protein shown to have this protective pyrophosphatase activity [PMID 9311918]. Homologs of this protein have been functionally characterized in species as distantly related as humans [PMID 1332067], the yeast S. cerevisiae [PMID 15475388], and Arabidopsis plants [PMID 15878881, 17804481] suggesting that this is a widely conserved pathway for preventing genomic and transcriptomic errors in the presence of ROS. In humans, 8-oxo-dGMP is further degraded to 8-oxo-deoxyguanosine which can exit through the cell membrane, and end up in the urine where it is used as a diagnostic measurement of oxidative stress [PMID 7819228]. It is unclear what downstream steps are used to remove or recycle 8-oxo-GMP or 8-oxo-dGMP in other organisms.

Steps:
1. GTP + 2 hydroxyl radical => 8-oxo-GTP + H2O (RXN-11409; spontaneous)
2. 8-oxo-GTP + H2O => H+ + 8-oxo-GMP + diphosphate (EC 3.6.1.55; RXN-11397)
   no enzyme is linked to this step in the database
3. dGTP + 2 hydroxyl radical => 8-oxo-dGTP + H2O (RXN-11410; spontaneous)
4. 8-oxo-dGTP + H2O => H+ + 8-oxo-dGMP + diphosphate (EC 3.6.1.55; RXN-11396)
   enzyme: 8-oxo-dGTP diphosphatase, encoded by DCA62021

Genes (1): DCA62021
